Secondary metabolism > phenolics > p-coumaroyl-CoA biosynthesis > phenylalanine ammonia lyase activity > substrate adaptor of regulatory SCF ubiquitin ligase (KFB-PAL)
Medicago truncatula, MapMan bin assignment (PLAZA 5.0)

Identifier: 9.2.1.1.2
Parent bin: Secondary metabolism > phenolics > p-coumaroyl-CoA biosynthesis > phenylalanine ammonia lyase activity

Genes assigned to this bin (3):
- Medtr2g102370
- Medtr4g011900
- Medtr8g085650
